5-phospho-alpha-D-ribose 1-diphosphate biosynthesis in Nocardia amikacinitolerans

Class: Metabolic intermediate biosynthesis. Proteins placed by automatic annotation (unreviewed entries).

Sub-pathway: 5-phospho-alpha-D-ribose 1-diphosphate from D-ribose 5-phosphate (route I)
Step 1 of 1: ribose-phosphate diphosphokinase (EC 2.7.6.1). Genes: prs (SAMN04244553_2505, A0A285L7J0)
  D-ribose 5-phosphate + ATP = 5-phospho-alpha-D-ribose 1-diphosphate + AMP + H(+) [RHEA:15609]
